Protein biosynthesis > translation elongation > eEF2 mRNA-translocation factor activity > regulatory eEF2 diphthamide-modification > diphthine amidation accessory protein (DPH7)
Beta vulgaris subsp. vulgaris, MapMan bin assignment (MapMan store resource 534)

Identifier: 17.4.2.2.7
Parent bin: Protein biosynthesis > translation elongation > eEF2 mRNA-translocation factor activity > regulatory eEF2 diphthamide-modification

Genes assigned to this bin (1):
- bv5_117350_iekq
